One subsystem of Roseitalea-porphyridii (paromita98/RECONSTRUCTION-OF-GENOME-SCALE-METABOLIC-MODEL), a genome-scale metabolic model of Roseitalea porphyridii: 8 reactions and 1 gene.

1. 5alpha-Cholest-7-en-3beta-ol delta7-delta8-isomerase, EC 5.3.3.5
   Zymostenol → Lathosterol  (cytosol)
   KEGG R03353; MetaNetX MNXR108113

2. 5alpha-cholest-7-en-3beta-ol, NADH:oxygen 5-oxidoreductase, EC 1.14.19.20, 1.14.21.6
   H+ + O2 + NADH + Lathosterol → 2 H2O + NAD + Provitamin D3  (cytosol)
   Genes: NZ_CP036532_1_387360_388154

3. 5alpha-cholest-7-en-3beta-ol, NADPH:oxygen 5-oxidoreductase, EC 1.14.19.20, 1.14.21.6
   H+ + O2 + NADPH + Lathosterol → 2 H2O + NADP + Provitamin D3  (cytosol)
   Genes: NZ_CP036532_1_387360_388154

4. 4alpha-Methylcholesta-8-en-3beta-ol delta7-delta8-isomerase, EC 5.3.3.5
   4alpha-Methylcholesta-8-en-3beta-ol → Methostenol  (cytosol)
   KEGG R04671; MetaNetX MNXR109036

5. delta8,24-Cholestadien-3beta-ol delta7-delta8-isomerase, EC 5.3.3.5
   Zymosterol → 5alpha-Cholesta-7,24-dien-3beta-ol  (cytosol)
   KEGG R04804; MetaNetX MNXR109128

6. rxn07315, EC 5.3.3.5
   4alpha-Methylfecosterol → 24-Methylene lophenol  (cytosol)
   KEGG R07484; MetaNetX MNXR111112

7. 5alpha-cholest-7-en-3beta-ol, NAD(P)H:oxygen 5-oxidoreductase, EC 1.14.19.20, 1.14.21.6
   NADP + Episterol ⇌ NADPH + 5,7,24(28)-Ergostatrienol  (cytosol)
   Genes: NZ_CP036532_1_387360_388154

8. 5alpha-cholest-7-en-3beta-ol, NAD(P)H:oxygen 5-oxidoreductase, EC 1.14.19.20, 1.14.21.6
   NADP + Episterol ⇌ H+ + NADPH + 5-Dehydroepisterol  (cytosol)
   Genes: NZ_CP036532_1_387360_388154

Subsystem: cholesterol biosynthesis (algae, late side-chain reductase)